Organism: Stenotrophomonas chelatiphaga. Proteins placed by automatic annotation (unreviewed entries).

Member: 4-hydroxybenzoate polyprenyltransferase (EC 2.5.1.39). Genes: ubiA (ABB28_10210, A0A0R0D4D1)
  all-trans-octaprenyl diphosphate + 4-hydroxybenzoate = 4-hydroxy-3-(all-trans-octaprenyl)benzoate + diphosphate [RHEA:27782]
Member: 2-methoxy-6-polyprenyl-1,4-benzoquinol methylase (EC 2.1.1.201); demethylmenaquinone methyltransferase (EC 2.1.1.163). Genes: ubiE (ABB28_12315, A0A0R0D323)
  a 2-methoxy-6-(all-trans-polyprenyl)benzene-1,4-diol + S-adenosyl-L-methionine = a 5-methoxy-2-methyl-3-(all-trans-polyprenyl)benzene-1,4-diol + S-adenosyl-L-homocysteine + H(+) [RHEA:28286]
  a 2-demethylmenaquinol + S-adenosyl-L-methionine = a menaquinol + S-adenosyl-L-homocysteine + H(+) [RHEA:42640]
Member: 3-demethylubiquinol 3-O-methyltransferase (EC 2.1.1.64); 2-polyprenyl-6-hydroxyphenol methylase (EC 2.1.1.222). Genes: ubiG (ABB28_01125, A0A0R0D568)
  a 3-demethylubiquinol + S-adenosyl-L-methionine = a ubiquinol + S-adenosyl-L-homocysteine + H(+) [RHEA:44380]
  a 3-(all-trans-polyprenyl)benzene-1,2-diol + S-adenosyl-L-methionine = a 2-methoxy-6-(all-trans-polyprenyl)phenol + S-adenosyl-L-homocysteine + H(+) [RHEA:31411]
Member: 3-demethoxyubiquinol 3-hydroxylase (EC 1.14.99.60). Genes: coq7 (ABB28_13530, A0A0R0CSG7)
  a 5-methoxy-2-methyl-3-(all-trans-polyprenyl)benzene-1,4-diol + AH2 + O2 = a 3-demethylubiquinol + A + H2O [RHEA:50908]
Other members. Genes: ABB28_17310 (A0A0R0C9P7), ABB28_15635 (A0A0R0CJ50), ABB28_11075 (A0A0R0CUI3), ABB28_15630 (A0A0R0CV76), ubiK (ABB28_10105, A0A0R0CWA3), ubiJ (ABB28_02445, A0A0R0D514), ABB28_02450 (A0A0R0D588)

Pathway: ubiquinone biosynthesis (cofactor biosynthesis) in Stenotrophomonas chelatiphaga.
